Streptomycin biosynthesis - Clavibacter californiensis
KEGG pathway ccaf00521
Organism: Clavibacter californiensis (Prokaryotes > Bacteria > Actinomycetota > Clavibacter)
Derived from the reference map by orthology, which does not show that the pathway is active here.
Class: Metabolism > Biosynthesis of other secondary metabolites

Streptomycin is an aminocyclitol-aminoglycoside antibiotic produced by Streptomyces griseus. Streptomycin consists of aminocyclitol (streptidine), 6-deoxyhexose (streptose), and N-methyl-L-glucosamine moieties, which are formed by independent biosynthetic pathways. All of the moieties are derived from D-glucose. The streptidine moiety is synthesized via myo-inositol, which is then oxidized at C-1 and transaminated to give scyllo-inosamine. After phosphorylation, the compound is transamidinated by arginine. The same procedure is repeated at the C-3 position. The streptose moiety is made from D-glucose via a dTDP-glucose pathway. The exact biosynthetic route for the N-methyl-L-glucosamine moiety is unknown, though the biosynthetic gene cluster have been proposed.

## dTDP-L-Rha biosynthesis, Glc-1P => dTDP-L-Rha (module M00793, complete in this genome)
1. D-Glucose 1-phosphate => dTDP-glucose. dTTP + D-Glucose 1-phosphate <=> Diphosphate + dTDP-glucose (R02328, EC 2.7.7.24). Catalysed by glucose-1-phosphate thymidylyltransferase: rfbA (FGD68_07135).
2. dTDP-glucose => dTDP-4-oxo-6-deoxy-D-glucose. dTDP-glucose <=> dTDP-4-oxo-6-deoxy-D-glucose + H2O (R06513, EC 4.2.1.46). Catalysed by dTDP-glucose 4,6-dehydratase: rfbB (FGD68_07120).
3. dTDP-4-oxo-6-deoxy-D-glucose <=> dTDP-4-dehydro-beta-L-rhamnose (R06514, EC 5.1.3.13). Catalysed by dTDP-4-dehydrorhamnose 3,5-epimerase: FGD68_07130.
4. dTDP-4-dehydro-beta-L-rhamnose => dTDP-L-rhamnose. dTDP-L-rhamnose + NADP+ <=> dTDP-4-dehydro-beta-L-rhamnose + NADPH + H+ (R02777, EC 1.1.1.133). Catalysed by dTDP-4-dehydrorhamnose reductase: rfbD (FGD68_07115).

## Further reactions
- D-Glucose 1-phosphate <=> D-Glucose 6-phosphate (R08639, EC 5.4.2.2). Catalysed by phosphoglucomutase: pgm (FGD68_04665).
- 1D-myo-Inositol 3-phosphate => myo-Inositol. 1D-myo-Inositol 3-phosphate + H2O <=> myo-Inositol + Orthophosphate (R01187, EC 3.1.3.25). Catalysed by myo-inositol-1(or 4)-monophosphatase: FGD68_01180, FGD68_11950.
- myo-Inositol => 2,4,6/3,5-Pentahydroxycyclohexanone. myo-Inositol + NAD+ <=> 2,4,6/3,5-Pentahydroxycyclohexanone + NADH + H+ (R01183, EC 1.1.1.18). Catalysed by myo-inositol 2-dehydrogenase / D-chiro-inositol 1-dehydrogenase: iolG (FGD68_06010).
- D-Glucose => D-Glucose 6-phosphate. ATP + D-Glucose <=> ADP + D-Glucose 6-phosphate (R00299, EC 2.7.1.2). Catalysed by glucokinase: FGD68_13160; glucokinase: FGD68_11850.

## Compounds on the reference map, across all species
D-Glucose; D-Glucose 6-phosphate; D-Glucose 1-phosphate; myo-Inositol; Streptomycin; dTDP-4-dehydro-beta-L-rhamnose; 2,4,6/3,5-Pentahydroxycyclohexanone; dTDP-glucose; Streptidine 6-phosphate; Streptomycin 6-phosphate; 1-Amino-1-deoxy-scyllo-inositol; Dihydrostreptomycin 6-phosphate; 1-Amino-1-deoxy-scyllo-inositol 4-phosphate; 1-Guanidino-1-deoxy-scyllo-inositol 4-phosphate; 1D-1-Guanidino-3-amino-1,3-dideoxy-scyllo-inositol; dTDP-L-rhamnose; dTDP-L-dihydrostreptose; 1D-myo-Inositol 3-phosphate; 1-Guanidino-1-deoxy-scyllo-inositol; 1D-1-Guanidino-1-deoxy-3-dehydro-scyllo-inositol; O-(1->4)-alpha-L-Dihydrostreptosyl-streptidine 6-phosphate; NDP-N-methyl-L-glucosamine; N1-Amidinostreptamine 6-phosphate; dTDP-4-oxo-6-deoxy-D-glucose

## Modules complete in this genome
- dTDP-L-Rha biosynthesis, Glc-1P => dTDP-L-Rha (M00793)

## Related pathways
- Polyketide sugar unit biosynthesis
